Pathway: Phosphonate and phosphinate metabolism - Buttiauxella agrestis
KEGG pathway bage00440
Organism: Buttiauxella agrestis (Prokaryotes > Bacteria > Enterobacteria > Buttiauxella)
The steps and any description are KEGG's general ones. This genome's genes are matched to them by orthology.
Class: Metabolism > Metabolism of other amino acids

Natural products containing carbon-phosphorous bonds, so-called C-P compounds, are derivatives of phosphonate and phosphinate with substitution of alkyl group for hydrogen of phosphorus-hydrogen bonds. C-P compounds have been found in many organisms, but only protists and bacteria, mostly Actinobacteria, have biosynthetic capacity. A common reaction in the biosynthetic pathway is C-P bond forming reaction from phosphoenolpyruvate (PEP) to phosphonopyruvate (PnPy) catalyzed by PEP phosphomutase. 2-Aminoethylphosphonate (AEP) is the most abundant C-P compound in the natural world. AEP derivatives include phosphonoprotein, phosphonoglycan, and phosphonolipid. Other known C-P compounds are bioactive substances used in medicine (antibiotics) and agriculture (herbicide) such as fosfomycin, FR-33289, rhizocticin, and bialaphos.

[Reactions]
Methylphosphonate => alpha-D-Ribose 1-methylphosphonate 5-triphosphate. ATP + Methylphosphonate <=> alpha-D-Ribose 1-methylphosphonate 5-triphosphate + Adenine (R10185, EC 2.7.8.37). Catalysed by alpha-D-ribose 1-methylphosphonate 5-triphosphate synthase subunit PhnL: phnL (BADSM9389_38190); alpha-D-ribose 1-methylphosphonate 5-triphosphate synthase subunit PhnI: BADSM9389_38160; alpha-D-ribose 1-methylphosphonate 5-triphosphate synthase subunit PhnH: BADSM9389_38150; alpha-D-ribose 1-methylphosphonate 5-triphosphate synthase subunit PhnG: phnG (BADSM9389_38140).
alpha-D-Ribose 1-methylphosphonate 5-triphosphate => alpha-D-Ribose 1-methylphosphonate 5-phosphate. alpha-D-Ribose 1-methylphosphonate 5-triphosphate + H2O <=> alpha-D-Ribose 1-methylphosphonate 5-phosphate + Diphosphate (R10186, EC 3.6.1.63). Catalysed by alpha-D-ribose 1-methylphosphonate 5-triphosphate diphosphatase: BADSM9389_38200.
alpha-D-Ribose 1-methylphosphonate 5-phosphate => Methane + alpha-D-Ribose 1,2-cyclic phosphate 5-phosphate. alpha-D-Ribose 1-methylphosphonate 5-phosphate + S-Adenosyl-L-methionine + Reduced acceptor <=> alpha-D-Ribose 1,2-cyclic phosphate 5-phosphate + Methane + L-Methionine + 5'-Deoxyadenosine + Acceptor (R10204, EC 4.7.1.1). Catalysed by alpha-D-ribose 1-methylphosphonate 5-phosphate C-P lyase: phnJ (BADSM9389_38170).
alpha-D-Ribose 1,2-cyclic phosphate 5-phosphate => D-Ribose 1,5-bisphosphate. alpha-D-Ribose 1,2-cyclic phosphate 5-phosphate + H2O <=> D-Ribose 1,5-bisphosphate (R10205, EC 3.1.4.55). Catalysed by phosphoribosyl 1,2-cyclic phosphate phosphodiesterase: phnP (BADSM9389_38230).
2-Aminoethylphosphonate => 2-Acetamidoethylphosphonate. Acetyl-CoA + 2-Aminoethylphosphonate <=> 2-Acetamidoethylphosphonate + CoA (R11479, EC 2.3.1.280). Catalysed by (aminoalkyl)phosphonate N-acetyltransferase / [protein]-L-lysine N-acetyltransferase: BADSM9389_38220.

[Compounds on the reference map, across all species]
Pyruvate; Acetate; Glycine; Formate; Phosphoenolpyruvate; Acetaldehyde; D-Ribose 5-phosphate; D-Ribose 1,5-bisphosphate; Methane; 3-Phosphonopyruvate; Phosphonoacetaldehyde; 2-Aminoethylphosphonate; L-Phosphinothricin; 2-Amino-3-phosphonopropanoate; CMP-2-aminoethylphosphonate; CMP-N-trimethyl-2-aminoethylphosphonate; Diacylglyceryl-2-aminoethylphosphonate; Diacylglyceryl-N-trimethyl-2-aminoethylphosphonate; Lipophosphonoglycan; (2-Amino-1-hydroxyethyl)phosphonate; N-Monomethyl-2-aminoethylphosphonate; N-Dimethyl-2-aminoethylphosphonate; Ceramide 2-aminoethylphosphonate; Phosphonoacetate; Ciliatocholate; 1-Carboxyvinyl carboxyphosphonate; 3-(Hydrohydroxyphosphoryl)pyruvate; 2-Hydroxyethylphosphonate; Hydroxymethylphosphonate; Phosphonoformate; Bialaphos; N-Trimethyl-2-aminoethylphosphonate; Rhizocticin B; 2-Oxo-4-phosphonobutanoate; FR 900098; Formylphosphonate; Rhizocticin A; Phosphonoformyl-CMP; 2-Phosphinomethylmalate; Deamino-alpha-keto-demethylphosphinothricin; N-Acetyldemethylphosphinothricin; N-Acetyldemethylphosphinothricin tripeptide; N-Acetylbialaphos; N-Acetylphosphinothricin; Rhizocticin C; Rhizocticin D; Demethylphosphinothricin; Methylphosphonate; alpha-D-Ribose 1-methylphosphonate 5-triphosphate; alpha-D-Ribose 1-methylphosphonate 5-phosphate; alpha-D-Ribose 1,2-cyclic phosphate 5-phosphate; D-Ribose 2,5-bisphosphate; 3-Phosphinomethylmalate; 2-Acetamidoethylphosphonate; N-Ethylacetamide; (R)-2-(Phosphonomethyl)malate

[Related pathways]
Glycolysis / Gluconeogenesis; Pentose phosphate pathway; Glycine, serine and threonine metabolism
